Asparagine biosynthesis in Candidatus Electrothrix communis

Genome GCA_030644725.1 (Thermodesulfobacteriota); 1 of 2 orthologous groups present.

- AsnB, Asparagine synthetase B (glutamine-hydrolyzing) (COG0367; EC 6.3.5.4): QTN59_05305 (WLE98249.1, 663 aa), QTN59_07145 (WLE98605.1, 619 aa), QTN59_09245 (WLE99007.1, 621 aa), QTN59_17790 (WLE99310.1, 487 aa), QTN59_17795 (WLE96521.1, 141 aa), QTN59_19290 (WLE96811.1, 662 aa), QTN59_20500 (WLE97043.1, 568 aa), QTN59_21195 (WLE97176.1, 243 aa)
  L-aspartate + L-glutamine + ATP + H2O = L-asparagine + L-glutamate + AMP + diphosphate + H(+)
Not found in this genome: AsnA (COG2502)
